EMBL GEMs Ponticaulis koreensis DSM 19734: Cell Envelope Biosynthesis
Organism: Ponticaulis koreensis DSM 19734
121 reactions and 40 genes.
The model file names no subsystems; reactions are grouped by the subsystem or pathway that their identifiers have in BiGG, VMH, KEGG or MetaCyc, so a group may be only a fragment of its pathway.

reaction | equation | compartment | EC | gene rule | PMID
3OAR40: 3-oxoacyl-[acyl-carrier-protein] reductase (n-C4:0) | Acetoacetyl-ACP + H+ + NADPH <-> (3R)-3-Hydroxyacyl-[acyl-carrier protein] + NADP+ | cytosol | 1.1.1.100 | WP_022695013.1 or WP_022695230.1 or WP_022695784.1 or WP_022695807.1 | -
3HAD40: 3-hydroxyacyl-[acyl-carrier-protein] dehydratase (n-C4:0) | (3R)-3-Hydroxyacyl-[acyl-carrier protein] -> But-2-enoyl-[acyl-carrier protein] + H2O | cytosol | 4.2.1.58 | WP_022693486.1 | -
EAR40x: Enoyl-[acyl-carrier-protein] reductase (NADH) (n-C4:0) | But-2-enoyl-[acyl-carrier protein] + H+ + NADH -> Butyryl-ACP (n-C4:0ACP) + NAD+ | cytosol | 2.3.1.- | WP_022693053.1 or WP_022693483.1 | -
3OAS60: 3-oxoacyl-[acyl-carrier-protein] synthase (n-C6:0) | Butyryl-ACP (n-C4:0ACP) + H+ + Malonyl-[acyl-carrier protein] -> 3-Oxohexanoyl-[acyl-carrier protein] + Acyl carrier protein + CO2 | cytosol | 2.3.1.86 | WP_022695232.1 or WP_022695335.1 | -
3OAR60: 3-oxoacyl-[acyl-carrier-protein] reductase (n-C6:0) | 3-Oxohexanoyl-[acyl-carrier protein] + H+ + NADPH <-> (R)-3-Hydroxyhexanoyl-[acyl-carrier protein] + NADP+ | cytosol | 2.3.1.86 | WP_022695013.1 or WP_022695230.1 or WP_022695784.1 or WP_022695807.1 | -
3HAD60: 3-hydroxyacyl-[acyl-carrier-protein] dehydratase (n-C6:0) | (R)-3-Hydroxyhexanoyl-[acyl-carrier protein] -> H2O + Trans-Hex-2-enoyl-[acyl-carrier protein] | cytosol | 4.2.1.59 | WP_022693486.1 | -
EAR60x: Enoyl-[acyl-carrier-protein] reductase (NADH) (n-C6:0) | H+ + NADH + Trans-Hex-2-enoyl-[acyl-carrier protein] -> Hexanoyl-ACP (n-C6:0ACP) + NAD+ | cytosol | 2.3.1.- | WP_022693053.1 or WP_022693483.1 | -
3OAS80: 3-oxoacyl-[acyl-carrier-protein] synthase (n-C8:0) | H+ + Hexanoyl-ACP (n-C6:0ACP) + Malonyl-[acyl-carrier protein] -> 3-Oxooctanoyl-[acyl-carrier protein] + Acyl carrier protein + CO2 | cytosol | 2.3.1.86 | WP_022695232.1 or WP_022695335.1 | -
3OAR80: 3-oxoacyl-[acyl-carrier-protein] reductase (n-C8:0) | 3-Oxooctanoyl-[acyl-carrier protein] + H+ + NADPH <-> (R)-3-Hydroxyoctanoyl-[acyl-carrier protein] + NADP+ | cytosol | 2.3.1.86 | WP_022695013.1 or WP_022695230.1 or WP_022695784.1 or WP_022695807.1 | -
3HAD80: 3-hydroxyacyl-[acyl-carrier-protein] dehydratase (n-C8:0) | (R)-3-Hydroxyoctanoyl-[acyl-carrier protein] -> H2O + Trans-Oct-2-enoyl-[acyl-carrier protein] | cytosol | 4.2.1.59 | WP_022693486.1 | -
EAR80x: Enoyl-[acyl-carrier-protein] reductase (NADH) (n-C8:0) | H+ + NADH + Trans-Oct-2-enoyl-[acyl-carrier protein] -> NAD+ + Octanoyl-ACP (n-C8:0ACP) | cytosol | 2.3.1.- | WP_022693053.1 or WP_022693483.1 | -
3OAS100: 3-oxoacyl-[acyl-carrier-protein] synthase (n-C10:0) | H+ + Malonyl-[acyl-carrier protein] + Octanoyl-ACP (n-C8:0ACP) -> 3-Oxodecanoyl-[acyl-carrier protein] + Acyl carrier protein + CO2 | cytosol | 2.3.1.86 | WP_022695232.1 or WP_022695335.1 | -
3OAR100: 3-oxoacyl-[acyl-carrier-protein] reductase (n-C10:0) | 3-Oxodecanoyl-[acyl-carrier protein] + H+ + NADPH <-> (R)-3-Hydroxydecanoyl-[acyl-carrier protein] + NADP+ | cytosol | 2.3.1.86 | WP_022695013.1 or WP_022695230.1 or WP_022695784.1 or WP_022695807.1 | -
3HAD100: 3-hydroxyacyl-[acyl-carrier-protein] dehydratase (n-C10:0) | (R)-3-Hydroxydecanoyl-[acyl-carrier protein] -> H2O + Trans-Dec-2-enoyl-[acyl-carrier protein] | cytosol | 4.2.1.59 | WP_022693486.1 | -
EAR100x: Enoyl-[acyl-carrier-protein] reductase (NADH) (n-C10:0) | H+ + NADH + Trans-Dec-2-enoyl-[acyl-carrier protein] -> Decanoyl-ACP (n-C10:0ACP) + NAD+ | cytosol | 2.3.1.- | WP_022693053.1 or WP_022693483.1 | -
3OAS120: 3-oxoacyl-[acyl-carrier-protein] synthase (n-C12:0) | Decanoyl-ACP (n-C10:0ACP) + H+ + Malonyl-[acyl-carrier protein] -> 3-Oxododecanoyl-[acyl-carrier protein] + Acyl carrier protein + CO2 | cytosol | 2.3.1.86 | WP_022695232.1 or WP_022695335.1 | -
3OAR120: 3-oxoacyl-[acyl-carrier-protein] reductase (n-C12:0) | 3-Oxododecanoyl-[acyl-carrier protein] + H+ + NADPH <-> (R)-3-Hydroxydodecanoyl-[acyl-carrier protein] + NADP+ | cytosol | 2.3.1.86 | WP_022695013.1 or WP_022695230.1 or WP_022695784.1 or WP_022695807.1 | -
3HAD120: 3-hydroxyacyl-[acyl-carrier-protein] dehydratase (n-C12:0) | (R)-3-Hydroxydodecanoyl-[acyl-carrier protein] -> H2O + Trans-Dodec-2-enoyl-[acyl-carrier protein] | cytosol | 4.2.1.59 | WP_022693486.1 | -
EAR120x: Enoyl-[acyl-carrier-protein] reductase (NADH) (n-C12:0) | H+ + NADH + Trans-Dodec-2-enoyl-[acyl-carrier protein] -> Dodecanoyl-ACP (n-C12:0ACP) + NAD+ | cytosol | 2.3.1.- | WP_022693053.1 or WP_022693483.1 | -
3OAS140: 3-oxoacyl-[acyl-carrier-protein] synthase (n-C14:0) | Dodecanoyl-ACP (n-C12:0ACP) + H+ + Malonyl-[acyl-carrier protein] -> 3-Oxotetradecanoyl-[acyl-carrier protein] + Acyl carrier protein + CO2 | cytosol | 2.3.1.86 | WP_022695232.1 or WP_022695335.1 | -
3OAR140: 3-oxoacyl-[acyl-carrier-protein] reductase (n-C14:0) | 3-Oxotetradecanoyl-[acyl-carrier protein] + H+ + NADPH <-> (R)-3-Hydroxytetradecanoyl-[acyl-carrier protein] + NADP+ | cytosol | 2.3.1.86 | WP_022695013.1 or WP_022695230.1 or WP_022695784.1 or WP_022695807.1 | -
3HAD140: 3-hydroxyacyl-[acyl-carrier-protein] dehydratase (n-C14:0) | (R)-3-Hydroxytetradecanoyl-[acyl-carrier protein] -> H2O + Trans-Tetradec-2-enoyl-[acyl-carrier protein] | cytosol | 4.2.1.59 | WP_022693486.1 | -
EAR140x: Enoyl-[acyl-carrier-protein] reductase (NADH) (n-C14:0) | H+ + NADH + Trans-Tetradec-2-enoyl-[acyl-carrier protein] -> Myristoyl-ACP (n-C14:0ACP) + NAD+ | cytosol | 2.3.1.- | WP_022693053.1 or WP_022693483.1 | -
3OAS160: 3-oxoacyl-[acyl-carrier-protein] synthase (n-C16:0) | H+ + Malonyl-[acyl-carrier protein] + Myristoyl-ACP (n-C14:0ACP) -> 3-Oxohexadecanoyl-[acyl-carrier protein] + Acyl carrier protein + CO2 | cytosol | 2.3.1.86 | WP_022695232.1 or WP_022695335.1 | -
3OAR160: 3-oxoacyl-[acyl-carrier-protein] reductase (n-C16:0) | 3-Oxohexadecanoyl-[acyl-carrier protein] + H+ + NADPH <-> R-3-hydroxypalmitoyl-[acyl-carrier protein] + NADP+ | cytosol | 2.3.1.86 | WP_022695013.1 or WP_022695230.1 or WP_022695784.1 or WP_022695807.1 | -
3HAD160: 3-hydroxyacyl-[acyl-carrier-protein] dehydratase (n-C16:0) | R-3-hydroxypalmitoyl-[acyl-carrier protein] -> H2O + Trans-Hexadec-2-enoyl-[acyl-carrier protein] | cytosol | 4.2.1.59 | WP_022693486.1 | -
EAR160x: Enoyl-[acyl-carrier-protein] reductase (NADH) (n-C16:0) | H+ + NADH + Trans-Hexadec-2-enoyl-[acyl-carrier protein] -> NAD+ + Palmitoyl-ACP (n-C16:0ACP) | cytosol | 1.3.1.9 | WP_022693053.1 or WP_022693483.1 | -
3OAS180: 3-oxoacyl-[acyl-carrier-protein] synthase (n-C18:0) | H+ + Malonyl-[acyl-carrier protein] + Palmitoyl-ACP (n-C16:0ACP) -> 3-Oxooctadecanoyl-[acyl-carrier protein] + Acyl carrier protein + CO2 | cytosol | 2.3.1.41 | WP_022695232.1 or WP_022695335.1 | -
3OAR180: 3-oxoacyl-[acyl-carrier-protein] reductase (n-C18:0) | 3-Oxooctadecanoyl-[acyl-carrier protein] + H+ + NADPH <-> (R)-3-Hydroxyoctadecanoyl-[acyl-carrier protein] + NADP+ | cytosol | 1.1.1.100 | WP_022695013.1 or WP_022695230.1 or WP_022695784.1 or WP_022695807.1 | -
3HAD180: 3-hydroxyacyl-[acyl-carrier-protein] dehydratase (n-C18:0) | (R)-3-Hydroxyoctadecanoyl-[acyl-carrier protein] -> H2O + Trans-octadec-2-enoyl-[acyl-carrier protein] | cytosol | 4.2.1.61 | WP_022693486.1 | -
EAR180x: Enoyl-[acyl-carrier-protein] reductase (NADH) (n-C18:0) | H+ + NADH + Trans-octadec-2-enoyl-[acyl-carrier protein] -> NAD+ + Octadecanoyl-ACP (n-C18:0ACP) | cytosol | 1.3.1.9 | WP_022693053.1 or WP_022693483.1 | -
EAR180y: Enoyl-[acyl-carrier-protein] reductase (NADPH) (n-C18:0) | H+ + NADPH + Trans-octadec-2-enoyl-[acyl-carrier protein] -> NADP+ + Octadecanoyl-ACP (n-C18:0ACP) | cytosol | 1.3.1.10 | WP_022693483.1 | -
AACPS1: Acyl-[acyl-carrier-protein] synthetase (n-C14:0) | Acyl carrier protein + ATP + Tetradecanoate (n-C14:0) -> AMP + Myristoyl-ACP (n-C14:0ACP) + Diphosphate | cytosol | 6.2.1.20 | WP_022695455.1 or (WP_022695231.1 and WP_022695455.1) | -
AACPS2: Acyl-[acyl-carrier-protein] synthetase  (n-C14:1) | Acyl carrier protein + ATP + Tetradecenoate (n-C14:1) -> AMP + Diphosphate + Cis-tetradec-7-enoyl-[acyl-carrier protein] (n-C14:1) | cytosol | 6.2.1.20 | WP_022695455.1 or (WP_022695231.1 and WP_022695455.1) | -
3OAS161: 3-oxoacyl-[acyl-carrier-protein] synthase (n-C16:1) | H+ + Malonyl-[acyl-carrier protein] + Cis-tetradec-7-enoyl-[acyl-carrier protein] (n-C14:1) -> 3-oxo-cis-palm-9-eoyl-[acyl-carrier protein] + Acyl carrier protein + CO2 | cytosol | 2.3.1.41 | WP_022695232.1 or WP_022695335.1 | -
3OAR161: 3-oxoacyl-[acyl-carrier-protein] reductase (n-C16:1) | 3-oxo-cis-palm-9-eoyl-[acyl-carrier protein] + H+ + NADPH -> (R)-3-hydroxy-cis-palm-9-eoyl-[acyl-carrier protein] + NADP+ | cytosol | 1.1.1.100 | WP_022695013.1 or WP_022695230.1 or WP_022695784.1 or WP_022695807.1 | -
3HAD161: 3-hydroxyacyl-[acyl-carrier-protein] dehydratase (n-C16:1) | (R)-3-hydroxy-cis-palm-9-eoyl-[acyl-carrier protein] -> H2O + Trans-3-cis-9-palmitoleoyl-[acyl-carrier protein] | cytosol | 4.2.1.61 | WP_022693486.1 | -
EAR161x: Enoyl-[acyl-carrier-protein] reductase (NADH) (n-C16:1) | H+ + NADH + Trans-3-cis-9-palmitoleoyl-[acyl-carrier protein] -> Cis-hexadec-9-enoyl-[acyl-carrier protein] (n-C16:1) + NAD+ | cytosol | 1.3.1.9 | WP_022693053.1 or WP_022693483.1 | -
3OAS181: 3-oxoacyl-[acyl-carrier-protein] synthase (n-C18:1) | H+ + Cis-hexadec-9-enoyl-[acyl-carrier protein] (n-C16:1) + Malonyl-[acyl-carrier protein] -> 3-oxo-cis-vacc-11-enoyl-[acyl-carrier protein] + Acyl carrier protein + CO2 | cytosol | 2.3.1.179 | WP_022695232.1 or WP_022695335.1 | -
3OAR181: 3-oxoacyl-[acyl-carrier-protein] reductase (n-C18:1) | 3-oxo-cis-vacc-11-enoyl-[acyl-carrier protein] + H+ + NADPH -> (R)-3-hydroxy-cis-vacc-11-enoyl-[acyl-carrier protein] + NADP+ | cytosol | 1.1.1.100 | WP_022695013.1 or WP_022695230.1 or WP_022695784.1 or WP_022695807.1 | -
3HAD181: 3-hydroxyacyl-[acyl-carrier-protein] dehydratase (n-C18:1) | (R)-3-hydroxy-cis-vacc-11-enoyl-[acyl-carrier protein] -> H2O + Trans-3-cis-11-vacceoyl-[acyl-carrier protein] | cytosol | 4.2.1.61 | WP_022693486.1 | -
EAR181x: Enoyl-[acyl-carrier-protein] reductase (NADH) (n-C18:1) | H+ + NADH + Trans-3-cis-11-vacceoyl-[acyl-carrier protein] -> NAD+ + Cis-octadec-11-enoyl-[acyl-carrier protein] (n-C18:1) | cytosol | 1.3.1.9 | WP_022693053.1 or WP_022693483.1 | -
EAR181y: Enoyl-[acyl-carrier-protein] reductase (NADPH) (n-C18:1) | H+ + NADPH + Trans-3-cis-11-vacceoyl-[acyl-carrier protein] -> NADP+ + Cis-octadec-11-enoyl-[acyl-carrier protein] (n-C18:1) | cytosol | 1.3.1.10 | WP_022693483.1 | -
AACPS3: Acyl-[acyl-carrier-protein] synthetase  (n-C16:0) | Acyl carrier protein + ATP + Hexadecanoate (n-C16:0) -> AMP + Palmitoyl-ACP (n-C16:0ACP) + Diphosphate | cytosol | 6.2.1.20 | WP_022695455.1 or (WP_022695231.1 and WP_022695455.1) | -
AACPS4: Acyl-[acyl-carrier-protein] synthetase  (n-C16:1) | Acyl carrier protein + ATP + Hexadecenoate (n-C16:1) -> AMP + Cis-hexadec-9-enoyl-[acyl-carrier protein] (n-C16:1) + Diphosphate | cytosol | - | WP_022695455.1 or (WP_022695231.1 and WP_022695455.1) | -
AACPS5: Acyl-[acyl-carrier-protein] synthetase  (n-C18:1) | Acyl carrier protein + ATP + Octadecenoate (n-C18:1) -> AMP + Cis-octadec-11-enoyl-[acyl-carrier protein] (n-C18:1) + Diphosphate | cytosol | - | WP_022695455.1 or (WP_022695231.1 and WP_022695455.1) | -
AACPS6: Acyl-[acyl-carrier-protein] synthetase  (n-C18:0) | Acyl carrier protein + ATP + Octadecanoate (n-C18:0) -> AMP + Octadecanoyl-ACP (n-C18:0ACP) + Diphosphate | cytosol | 6.2.1.20 | WP_022695231.1 and WP_022695455.1 | -
AACPS7: Acyl-[acyl-carrier-protein] synthetase  (n-C12:0) | Acyl carrier protein + ATP + Dodecanoate (n-C12:0) -> AMP + Dodecanoyl-ACP (n-C12:0ACP) + Diphosphate | cytosol | 6.2.1. | WP_022695231.1 and WP_022695455.1 | -
AACPS8: Acyl-[acyl-carrier-protein] synthetase  (n-C10:0) | Acyl carrier protein + ATP + Decanoate (n-C10:0) -> AMP + Decanoyl-ACP (n-C10:0ACP) + Diphosphate | cytosol | 6.2.1.20 | WP_022695231.1 and WP_022695455.1 | -
AACPS9: Acyl-[acyl-carrier-protein] synthetase  (n-C8:0) | Acyl carrier protein + ATP + Octanoate (n-C8:0) -> AMP + Octanoyl-ACP (n-C8:0ACP) + Diphosphate | cytosol | 6.2.1. | WP_022695231.1 and WP_022695455.1 | -
EAR161y: Enoyl-[acyl-carrier-protein] reductase (NADPH) (n-C16:1) | H+ + NADPH + Trans-3-cis-9-palmitoleoyl-[acyl-carrier protein] -> Cis-hexadec-9-enoyl-[acyl-carrier protein] (n-C16:1) + NADP+ | cytosol | 1.3.1.10 | WP_022693483.1 | -
EAR160y: Enoyl-[acyl-carrier-protein] reductase (NADPH) (n-C16:0) | H+ + NADPH + Trans-Hexadec-2-enoyl-[acyl-carrier protein] -> NADP+ + Palmitoyl-ACP (n-C16:0ACP) | cytosol | 1.3.1.10 | WP_022693483.1 | -
EAR140y: Enoyl-[acyl-carrier-protein] reductase (NADPH) (n-C14:0) | H+ + NADPH + Trans-Tetradec-2-enoyl-[acyl-carrier protein] -> Myristoyl-ACP (n-C14:0ACP) + NADP+ | cytosol | 2.3.1.86 | WP_022693483.1 | -
EAR120y: Enoyl-[acyl-carrier-protein] reductase (NADPH) (n-C12:0) | H+ + NADPH + Trans-Dodec-2-enoyl-[acyl-carrier protein] -> Dodecanoyl-ACP (n-C12:0ACP) + NADP+ | cytosol | 2.3.1.86 | WP_022693483.1 | -
EAR100y: Enoyl-[acyl-carrier-protein] reductase (NADPH) (n-C10:0) | H+ + NADPH + Trans-Dec-2-enoyl-[acyl-carrier protein] -> Decanoyl-ACP (n-C10:0ACP) + NADP+ | cytosol | 2.3.1.86 | WP_022693483.1 | -
T2DECAI: Trans-2-decenoyl-ACP isomerase | Trans-Dec-2-enoyl-[acyl-carrier protein] <-> Cis-dec-3-enoyl-[acyl-carrier protein] (n-C10:1) | cytosol | - | WP_022693486.1 | -
3OAS121: 3-oxoacyl-[acyl-carrier-protein] synthase (n-C12:1) | Cis-dec-3-enoyl-[acyl-carrier protein] (n-C10:1) + H+ + Malonyl-[acyl-carrier protein] -> 3-oxo-cis-dodec-5-enoyl-[acyl-carrier protein] + Acyl carrier protein + CO2 | cytosol | 2.3.1.41 | WP_022695232.1 or WP_022695335.1 | -
3OAR121: 3-oxoacyl-[acyl-carrier-protein] reductase (n-C12:1) | 3-oxo-cis-dodec-5-enoyl-[acyl-carrier protein] + H+ + NADPH -> (R)-3-hydroxy-cis-dodec-5-enoyl-[acyl-carrier protein] + NADP+ | cytosol | 1.1.1.100 | WP_022695013.1 or WP_022695230.1 or WP_022695784.1 or WP_022695807.1 | -
3HAD121: 3-hydroxyacyl-[acyl-carrier-protein] dehydratase (n-C12:1) | (R)-3-hydroxy-cis-dodec-5-enoyl-[acyl-carrier protein] -> H2O + Trans-3-cis-5-dodecenoyl-[acyl-carrier protein] | cytosol | 4.2.1.61 | WP_022693486.1 | -
EAR121x: Enoyl-[acyl-carrier-protein] reductase (NADH) (n-C12:1) | H+ + NADH + Trans-3-cis-5-dodecenoyl-[acyl-carrier protein] -> Cis-dodec-5-enoyl-[acyl-carrier protein] (n-C12:1) + NAD+ | cytosol | 1.3.1.9 | WP_022693053.1 or WP_022693483.1 | -
3OAS141: 3-oxoacyl-[acyl-carrier-protein] synthase (n-C14:1) | Cis-dodec-5-enoyl-[acyl-carrier protein] (n-C12:1) + H+ + Malonyl-[acyl-carrier protein] -> 3-oxo-cis-myristol-7-eoyl-[acyl-carrier protein] + Acyl carrier protein + CO2 | cytosol | 2.3.1.41 | WP_022695232.1 or WP_022695335.1 | -
3OAR141: 3-oxoacyl-[acyl-carrier-protein] reductase (n-C14:1) | 3-oxo-cis-myristol-7-eoyl-[acyl-carrier protein] + H+ + NADPH -> (R)-3-hydroxy-cis-myristol-7-eoyl-[acyl-carrier protein] + NADP+ | cytosol | 1.1.1.100 | WP_022695013.1 or WP_022695230.1 or WP_022695784.1 or WP_022695807.1 | -
3HAD141: 3-hydroxyacyl-[acyl-carrier-protein] dehydratase (n-C14:1) | (R)-3-hydroxy-cis-myristol-7-eoyl-[acyl-carrier protein] -> H2O + Trans-3-cis-7-myristoleoyl-[acyl-carrier protein] | cytosol | 4.2.1.61 | WP_022693486.1 | -
EAR141x: Enoyl-[acyl-carrier-protein] reductase (NADH) (n-C14:1) | H+ + NADH + Trans-3-cis-7-myristoleoyl-[acyl-carrier protein] -> NAD+ + Cis-tetradec-7-enoyl-[acyl-carrier protein] (n-C14:1) | cytosol | 1.3.1.9 | WP_022693053.1 or WP_022693483.1 | -
EAR141y: Enoyl-[acyl-carrier-protein] reductase (NADPH) (n-C14:1) | H+ + NADPH + Trans-3-cis-7-myristoleoyl-[acyl-carrier protein] -> NADP+ + Cis-tetradec-7-enoyl-[acyl-carrier protein] (n-C14:1) | cytosol | 1.3.1.10 | WP_022693483.1 | -
EAR121y: Enoyl-[acyl-carrier-protein] reductase (NADPH) (n-C12:1) | H+ + NADPH + Trans-3-cis-5-dodecenoyl-[acyl-carrier protein] -> Cis-dodec-5-enoyl-[acyl-carrier protein] (n-C12:1) + NADP+ | cytosol | 1.3.1.10 | WP_022693483.1 | -
EAR80y: Enoyl-[acyl-carrier-protein] reductase (NADPH) (n-C8:0) | H+ + NADPH + Trans-Oct-2-enoyl-[acyl-carrier protein] -> NADP+ + Octanoyl-ACP (n-C8:0ACP) | cytosol | 2.3.1.86 | WP_022693483.1 | -
EAR60y: Enoyl-[acyl-carrier-protein] reductase (NADPH) (n-C6:0) | H+ + NADPH + Trans-Hex-2-enoyl-[acyl-carrier protein] -> Hexanoyl-ACP (n-C6:0ACP) + NADP+ | cytosol | 2.3.1.86 | WP_022693483.1 | -
EAR40y: Enoyl-[acyl-carrier-protein] reductase (NADPH) (n-C4:0) | But-2-enoyl-[acyl-carrier protein] + H+ + NADPH -> Butyryl-ACP (n-C4:0ACP) + NADP+ | cytosol | 2.3.1.86 | WP_022693483.1 | -
ALAALAr: D-alanine-D-alanine ligase (reversible) | 2 D-Alanine + ATP <-> ADP + D-Alanyl-D-alanine + H+ + Phosphate | cytosol | 6.3.2.4 | WP_022696148.1 | -
UGMDDS: UDP-N-acetylmuramoyl-L-alanyl-D-glutamyl-meso-2,6-diaminopimeloyl-D-alanyl-D-alanine synthetase | D-Alanyl-D-alanine + ATP + UDP-N-acetylmuramoyl-L-alanyl-D-gamma-glutamyl-meso-2,6-diaminopimelate -> ADP + H+ + Phosphate + UDP-N-acetylmuramoyl-L-alanyl-D-glutamyl-meso-2,6-diaminopimeloyl-D-alanyl-D-alanine | cytosol | 6.3.2.10 | WP_022696111.1 | -
PAPPT3: Phospho-N-acetylmuramoyl-pentapeptide-transferase (meso-2,6-diaminopimelate) | Undecaprenyl phosphate + UDP-N-acetylmuramoyl-L-alanyl-D-glutamyl-meso-2,6-diaminopimeloyl-D-alanyl-D-alanine -> Undecaprenyl-diphospho-N-acetylmuramoyl-L-alanyl-D-glutamyl-meso-2,6-diaminopimeloyl-D-alanyl-D-alanine + UMP | cytosol | 2.7.8.13 | WP_022696112.1 | -
UAGPT3: UDP-N-acetylglucosamine-N-acetylmuramyl-(pentapeptide)pyrophosphoryl-undecaprenol N-acetylglucosamine transferase | UDP-N-acetyl-D-glucosamine + Undecaprenyl-diphospho-N-acetylmuramoyl-L-alanyl-D-glutamyl-meso-2,6-diaminopimeloyl-D-alanyl-D-alanine -> H+ + Undecaprenyl-diphospho-N-acetylmuramoyl-(N-acetylglucosamine)-L-ala-D-glu-meso-2,6-diaminopimeloyl-D-ala-D-ala + UDP | cytosol | 2.4.1.227 | WP_022696115.1 | -
FACOAL100t2pp: Fatty-acid-CoA ligase (decanoate transport via vectoral Co-A coupling) | ATP [cytosol] + CoA [cytosol] + Decanoate (n-C10:0) [periplasm] + H+ [periplasm] -> AMP [cytosol] + Decanoyl-CoA (n-C10:0CoA) [cytosol] + H+ [cytosol] + Diphosphate [cytosol] | several | - | WP_022693243.1 or WP_022695017.1 or WP_051134847.1 | -
FACOAE100: Fatty-acid-CoA thioesterase (decanoate) | Decanoyl-CoA (n-C10:0CoA) + H2O -> CoA + Decanoate (n-C10:0) + H+ | cytosol | 3.1.2.2 | WP_022695513.1 | -
FACOAL120t2pp: Fatty-acid-CoA ligase (dodecanoate transport via vectoral Co-A coupling) | ATP [cytosol] + CoA [cytosol] + Dodecanoate (n-C12:0) [periplasm] + H+ [periplasm] -> AMP [cytosol] + Dodecanoyl-CoA (n-C12:0CoA) [cytosol] + H+ [cytosol] + Diphosphate [cytosol] | several | - | WP_022693243.1 or WP_022695017.1 or WP_051134847.1 | -
FACOAE120: Fatty-acid-CoA thioesterase (dodecanoate) | Dodecanoyl-CoA (n-C12:0CoA) + H2O -> CoA + Dodecanoate (n-C12:0) + H+ | cytosol | 3.1.2.2 | WP_022695513.1 | -
FACOAL140t2pp: Fatty-acid-CoA ligase (tetradecanoate transport via vectoral Co-A coupling) | ATP [cytosol] + CoA [cytosol] + H+ [periplasm] + Tetradecanoate (n-C14:0) [periplasm] -> AMP [cytosol] + H+ [cytosol] + Diphosphate [cytosol] + Tetradecanoyl-CoA (n-C14:0CoA) [cytosol] | several | - | WP_022693243.1 or WP_022695017.1 or WP_051134847.1 | -
FACOAE140: Fatty-acid-CoA thioesterase (tetradecanoate) | H2O + Tetradecanoyl-CoA (n-C14:0CoA) -> CoA + H+ + Tetradecanoate (n-C14:0) | cytosol | 3.1.2.2 | WP_022695513.1 | -
FACOAL141t2pp: Fatty-acid-CoA ligase (tetradecenoate transport via vectoral Co-A coupling) | ATP [cytosol] + CoA [cytosol] + H+ [periplasm] + Tetradecenoate (n-C14:1) [periplasm] -> AMP [cytosol] + H+ [cytosol] + Diphosphate [cytosol] + Tetradecenoyl-CoA (n-C14:1CoA) [cytosol] | several | - | WP_022693243.1 or WP_022695017.1 or WP_051134847.1 | -
FACOAE141: Fatty-acid-CoA thioesterase (tetradecenoate) | H2O + Tetradecenoyl-CoA (n-C14:1CoA) -> CoA + H+ + Tetradecenoate (n-C14:1) | cytosol | - | WP_022695513.1 | -
FACOAL160t2pp: Fatty-acid-CoA ligase (hexadecanoate transport via vectoral Co-A coupling) | ATP [cytosol] + CoA [cytosol] + H+ [periplasm] + Hexadecanoate (n-C16:0) [periplasm] -> AMP [cytosol] + H+ [cytosol] + Palmitoyl-CoA (n-C16:0CoA) [cytosol] + Diphosphate [cytosol] | several | - | WP_022693243.1 or WP_022695017.1 or WP_051134847.1 | -
FACOAE160: Fatty-acid-CoA thioesterase (hexadecanoate) | H2O + Palmitoyl-CoA (n-C16:0CoA) -> CoA + H+ + Hexadecanoate (n-C16:0) | cytosol | 3.1.2.22 | WP_022695513.1 | -
FACOAL161t2pp: Fatty-acid-CoA ligase (hexadecenoate transport via vectoral Co-A coupling) | ATP [cytosol] + CoA [cytosol] + H+ [periplasm] + Hexadecenoate (n-C16:1) [periplasm] -> AMP [cytosol] + H+ [cytosol] + Hexadecenoyl-CoA (n-C16:1CoA) [cytosol] + Diphosphate [cytosol] | several | - | WP_022693243.1 or WP_022695017.1 or WP_051134847.1 | -
FACOAE161: Fatty-acid-CoA thioesterase (hexadecenoate) | H2O + Hexadecenoyl-CoA (n-C16:1CoA) -> CoA + H+ + Hexadecenoate (n-C16:1) | cytosol | - | WP_022695513.1 | -
FACOAL180t2pp: Fatty-acid-CoA ligase (octadecanoate transport via vectoral Co-A coupling) | ATP [cytosol] + CoA [cytosol] + H+ [periplasm] + Octadecanoate (n-C18:0) [periplasm] -> AMP [cytosol] + H+ [cytosol] + Diphosphate [cytosol] + Stearoyl-CoA (n-C18:0CoA) [cytosol] | several | - | WP_022693243.1 or WP_022695017.1 or WP_051134847.1 | -
FACOAE180: Fatty-acid-CoA thioesterase (octadecanoate) | H2O + Stearoyl-CoA (n-C18:0CoA) -> CoA + H+ + Octadecanoate (n-C18:0) | cytosol | 3.1.2.2 | WP_022695513.1 | -
FACOAL181t2pp: Fatty-acid-CoA ligase (octadecenoate transport via vectoral Co-A coupling) | ATP [cytosol] + CoA [cytosol] + H+ [periplasm] + Octadecenoate (n-C18:1) [periplasm] -> AMP [cytosol] + H+ [cytosol] + Octadecenoyl-CoA (n-C18:1CoA) [cytosol] + Diphosphate [cytosol] | several | - | WP_022693243.1 or WP_022695017.1 or WP_051134847.1 | -
FACOAE181: Fatty-acid-CoA thioesterase (octadecenoate) | H2O + Octadecenoyl-CoA (n-C18:1CoA) -> CoA + H+ + Octadecenoate (n-C18:1) | cytosol | - | WP_022695513.1 | -
FACOAL60t2pp: Fatty-acid-CoA ligase (hexanoate transport via vectoral Co-A coupling) | ATP [cytosol] + CoA [cytosol] + H+ [periplasm] + Hexanoate (n-C6:0) [periplasm] -> AMP [cytosol] + H+ [cytosol] + Hexanoyl-CoA (n-C6:0CoA) [cytosol] + Diphosphate [cytosol] | several | - | WP_022693243.1 or WP_022695017.1 or WP_051134847.1 | -
FACOAE60: Fatty-acid-CoA thioesterase (hexanoate) | H2O + Hexanoyl-CoA (n-C6:0CoA) -> CoA + H+ + Hexanoate (n-C6:0) | cytosol | - | WP_022695513.1 | -
FACOAL80t2pp: Fatty-acid-CoA ligase (octanoate transport via vectoral Co-A coupling) | ATP [cytosol] + CoA [cytosol] + H+ [periplasm] + Octanoate (n-C8:0) [periplasm] -> AMP [cytosol] + H+ [cytosol] + Octanoyl-CoA (n-C8:0CoA) [cytosol] + Diphosphate [cytosol] | several | - | WP_022693243.1 or WP_022695017.1 or WP_051134847.1 | -
FACOAE80: Fatty-acid-CoA thioesterase (octanoate) | H2O + Octanoyl-CoA (n-C8:0CoA) -> CoA + H+ + Octanoate (n-C8:0) | cytosol | - | WP_022695513.1 | -
G1PACT: Glucosamine-1-phosphate N-acetyltransferase | Acetyl-CoA + D-Glucosamine 1-phosphate -> N-Acetyl-D-glucosamine 1-phosphate + CoA + H+ | cytosol | 2.3.1.157 | WP_022695379.1 or WP_022695604.1 | -
UAGDP: UDP-N-acetylglucosamine diphosphorylase | N-Acetyl-D-glucosamine 1-phosphate + H+ + UTP -> Diphosphate + UDP-N-acetyl-D-glucosamine | cytosol | 2.7.7.23 | WP_022695379.1 or WP_022695604.1 | -
UAGCVT: UDP-N-acetylglucosamine 1-carboxyvinyltransferase | Phosphoenolpyruvate + UDP-N-acetyl-D-glucosamine -> Phosphate + UDP-N-acetyl-3-O-(1-carboxyvinyl)-D-glucosamine | cytosol | 2.5.1.7 | WP_022695110.1 | -
UAPGR: UDP-N-acetylenolpyruvoylglucosamine reductase | H+ + NADPH + UDP-N-acetyl-3-O-(1-carboxyvinyl)-D-glucosamine -> NADP+ + UDP-N-acetylmuramate | cytosol | 1.3.1.98 | WP_022696121.1 | -
UAMAS: UDP-N-acetylmuramoyl-L-alanine synthetase | L-Alanine + ATP + UDP-N-acetylmuramate -> ADP + H+ + Phosphate + UDP-N-acetylmuramoyl-L-alanine | cytosol | 6.3.2.8 | WP_022696120.1 | -
UAMAGS: UDP-N-acetylmuramoyl-L-alanyl-D-glutamate synthetase | ATP + D-Glutamate + UDP-N-acetylmuramoyl-L-alanine -> ADP + H+ + Phosphate + UDP-N-acetylmuramoyl-L-alanyl-D-glutamate | cytosol | 6.3.2.9 | WP_022696113.1 | -
UAAGDS: UDP-N-acetylmuramoyl-L-alanyl-D-glutamyl-meso-2,6-diaminopimelate synthetase | Meso-2,6-Diaminoheptanedioate + ATP + UDP-N-acetylmuramoyl-L-alanyl-D-glutamate -> ADP + H+ + Phosphate + UDP-N-acetylmuramoyl-L-alanyl-D-gamma-glutamyl-meso-2,6-diaminopimelate | cytosol | 6.3.2.13 | WP_022696110.1 | -
GALUi: UTP-glucose-1-phosphate uridylyltransferase (irreversible) | D-Glucose 1-phosphate + H+ + UTP -> Diphosphate + UDPglucose | cytosol | 2.7.7.9 | WP_022696262.1 | -
UDPGD: UDPglucose 6-dehydrogenase | H2O + 2 NAD+ + UDPglucose -> 3 H+ + 2 NADH + UDP-D-glucuronate | cytosol | 1.1.1.22 | WP_022693223.1 | -
GF6PTA: Glutamine-fructose-6-phosphate transaminase | D-Fructose 6-phosphate + L-Glutamine -> D-Glucosamine 6-phosphate + L-Glutamate | cytosol | 2.6.1.16 | WP_022695512.1 | -
PGAMT: Phosphoglucosamine mutase | D-Glucosamine 1-phosphate <-> D-Glucosamine 6-phosphate | cytosol | 5.4.2.10 | WP_022693200.1 or WP_022695511.1 | -
GLUR: Glutamate racemase | D-Glutamate <-> L-Glutamate | cytosol | 5.1.1.3 | WP_022694116.1 | -
MDDCP5ex: Murein D,D-carboxypeptidase (murein5p3p) (periplasm) | H2O + Two linked disacharide pentapeptide and tripeptide murein units (uncrosslinked, middle of chain) -> D-Alanine + Two linked disacharide tetrapeptide and tripeptide murein units (uncrosslinked, middle of chain) | extracellular space | 3.4.16.4 | WP_022695678.1 | -
MI1PP: Myo-inositol 1-phosphatase | H2O + 1D-myo-Inositol 1-phosphate -> Myo-Inositol + Phosphate | cytosol | 3.1.3.25 | WP_022694014.1 or WP_022694131.1 or WP_022694490.1 | -
MPTGex: Murein polymerizing transglycosylase | 2 Undecaprenyl-diphospho-N-acetylmuramoyl-(N-acetylglucosamine)-L-ala-D-glu-meso-2,6-diaminopimeloyl-D-ala-D-ala -> 2 H+ + Two linked disacharide pentapeptide murein units (uncrosslinked, middle of chain) + 2 Undecaprenyl diphosphate | extracellular space | - | WP_027441814.1 | -
MCTP1Aex: Murein crosslinking transpeptidase 1A:(A2pm->D-ala) (periplasm) | Two linked disacharide pentapeptide murein units (uncrosslinked, middle of chain) -> D-Alanine + Two disacharide linked murein units, pentapeptide crosslinked tetrapeptide (A2pm->D-ala) (middle of chain) | extracellular space | - | WP_027441814.1 | -
MDDCP1ex: Murein D,D-carboxypeptidase (murein5px4p) (periplasm) | H2O + Two disacharide linked murein units, pentapeptide crosslinked tetrapeptide (A2pm->D-ala) (middle of chain) -> D-Alanine + Two disacharide linked murein units, tetrapeptide corsslinked tetrapeptide (A2pm->D-ala) (middle of chain) | extracellular space | 3.4.16.4 | WP_022695678.1 | -
MCTP1Bex: Murein crosslinking transpeptidase 1B:(A2pm->A2pm) (periplasm) | Two linked disacharide pentapeptide murein units (uncrosslinked, middle of chain) -> D-Alanyl-D-alanine + Two disacharide linked murein units, pentapeptide corsslinked tripeptide (A2pm->A2pm) (middle of chain) | extracellular space | - | WP_027441814.1 | -
MDDCP3ex: Murein D,D-carboxypeptidase (murein5p5p) (periplasm) | H2O + Two linked disacharide pentapeptide murein units (uncrosslinked, middle of chain) -> D-Alanine + Two linked disacharide pentapeptide and tetrapeptide murein units (uncrosslinked, middle of chain) | extracellular space | 3.4.16.4 | WP_022695678.1 | -
MDDCP4ex: Murein D,D-carboxypeptidase (murein5p4p) (periplasm) | H2O + Two linked disacharide pentapeptide and tetrapeptide murein units (uncrosslinked, middle of chain) -> D-Alanine + Two linked disacharide tetrapeptide murein units (uncrosslinked, middle of chain) | extracellular space | 3.4.16.4 | WP_022695678.1 | -
MPTG2ex: Murein polymerizing transglycosylase 2 (three linked units) | Two linked disacharide pentapeptide murein units (uncrosslinked, middle of chain) + Undecaprenyl-diphospho-N-acetylmuramoyl-(N-acetylglucosamine)-L-ala-D-glu-meso-2,6-diaminopimeloyl-D-ala-D-ala -> H+ + Three linked disacharide pentapeptide murein units (uncrosslinked, middle of chain) + Undecaprenyl diphosphate | extracellular space | - | WP_027441814.1 | -
MCTP2Aex: Murein crosslinking transpeptidase 1A:(A2pm->D-ala) (periplasm) | Three linked disacharide pentapeptide murein units (uncrosslinked, middle of chain) -> 2 D-Alanine + Three disacharide linked murein units (pentapeptide crosslinked tetrapeptide (A2pm->D-ala) tetrapeptide corsslinked tetrapeptide (A2pm->D-ala)) (middle of chain) | extracellular space | - | WP_027441814.1 | -
MDDCP2ex: Murein D,D-carboxypeptidase (murein5px4px4p) (periplasm) | H2O + Three disacharide linked murein units (pentapeptide crosslinked tetrapeptide (A2pm->D-ala) tetrapeptide corsslinked tetrapeptide (A2pm->D-ala)) (middle of chain) -> D-Alanine + Three disacharide linked murein units (tetrapeptide crosslinked tetrapeptide (A2pm->D-ala) & tetrapeptide corsslinked tetrapeptide (A2pm->D-ala)) (middle of chain) | extracellular space | 3.4.16.4 | WP_022695678.1 | -
UDCPDPex: Undecaprenyl-diphosphatase (periplasm) | H2O + Undecaprenyl diphosphate -> H+ + Phosphate + Undecaprenyl phosphate | extracellular space | - | WP_022693281.1 | -
TDPDRR: DTDP-4-dehydrorhamnose reductase | DTDP-4-dehydro-6-deoxy-L-mannose + H+ + NADPH -> DTDP-L-rhamnose + NADP+ | cytosol | 1.1.1.133 | WP_022696290.1 | -
UDCPDP: Undecaprenyl-diphosphatase | H2O + Undecaprenyl diphosphate -> H+ + Phosphate + Undecaprenyl phosphate | cytosol | - | WP_022693281.1 | -
GDPMNP: GDP-mannose phyrophosphatase | GDP-D-mannose + H2O -> GMP + 2 H+ + D-Mannose 1-phosphate | cytosol | 3.6.1.21 | - | -
MAN1PT2: Mannose-1-phosphate guanylyltransferase (GDP) | GDP + H+ + D-Mannose 1-phosphate -> GDP-D-mannose + Phosphate | cytosol | 2.7.7.22 | WP_022695263.1 or WP_022695604.1 | -

Genes: WP_022693486.1, WP_022695013.1, WP_022695230.1, WP_022695784.1, WP_022695807.1, WP_022695232.1, WP_022695335.1, WP_022695455.1, WP_022695231.1, WP_022696148.1, WP_022693053.1, WP_022693483.1, WP_022695513.1, WP_022693243.1, WP_022695017.1, WP_051134847.1, WP_022695379.1, WP_022695604.1, WP_022696262.1, WP_022695512.1, WP_022694116.1, WP_022695263.1, WP_027441814.1, WP_022695678.1, WP_022694014.1, WP_022694131.1, WP_022694490.1, WP_022696112.1, WP_022693200.1, WP_022695511.1, WP_022696290.1, WP_022696110.1, WP_022695110.1, WP_022696115.1, WP_022696113.1, WP_022696120.1, WP_022696121.1, WP_022693281.1, WP_022693223.1, WP_022696111.1